Adenosylcobalamin biosynthesis in Gordonia lacunae

Class: Cofactor biosynthesis. Proteins placed by automatic annotation (unreviewed entries).

Sub-pathway: cob(II)yrinate a,c-diamide from precorrin-2 (aerobic route)
Step 9 of 10: hydrogenobyrinic acid a,c-diamide synthase (glutamine-hydrolyzing) (EC 6.3.5.9). Genes: cobB (CA982_24525, A0A243Q3N4)
  hydrogenobyrinate + 2 L-glutamine + 2 ATP + 2 H2O = hydrogenobyrinate a,c-diamide + 2 L-glutamate + 2 ADP + 2 phosphate + 2 H(+) [RHEA:12544]

Sub-pathway: adenosylcobalamin from cob(II)yrinate a,c-diamide
Step 2 of 7: corrinoid adenosyltransferase (EC 2.5.1.17). Genes: CA982_13825 (A0A243QBU3)
  2 cob(II)alamin + reduced [electron-transfer flavoprotein] + 2 ATP = 2 adenosylcob(III)alamin + 2 triphosphate + oxidized [electron-transfer flavoprotein] + 3 H(+) [RHEA:28671]
  2 cob(II)yrinate a,c diamide + reduced [electron-transfer flavoprotein] + 2 ATP = 2 adenosylcob(III)yrinate a,c-diamide + 2 triphosphate + oxidized [electron-transfer flavoprotein] + 3 H(+) [RHEA:11528]
Step 7 of 7: adenosylcobinamide-GDP ribazoletransferase (EC 2.7.8.26). Genes: cobS (CA982_09405, A0A243QC83)
  alpha-ribazole 5'-phosphate + adenosylcob(III)inamide-GDP = adenosylcob(III)alamin 5'-phosphate + GMP + H(+) [RHEA:23560]
  alpha-ribazole + adenosylcob(III)inamide-GDP = adenosylcob(III)alamin + GMP + H(+) [RHEA:16049]

Not placed at a step:
Member: nicotinate-nucleotide--dimethylbenzimidazole phosphoribosyltransferase (EC 2.4.2.21). Genes: cobT (CA982_09400, A0A243QBY7)
  5,6-dimethylbenzimidazole + nicotinate beta-D-ribonucleotide = alpha-ribazole 5'-phosphate + nicotinate + H(+) [RHEA:11196]
Other members. Genes: cobQ (CA982_24565, A0A243Q3L1), cobD (CA982_24280, A0A243Q3T0), cobH (CA982_22310, A0A2C9ZI76), CA982_22330 (A0A2C9ZI82), CA982_22320 (A0A2C9ZI93), CA982_22315 (A0A2C9ZIA1), CA982_22325 (A0A2C9ZJZ3)
